L-kynurenine degradation in Eptatretus burgeri

Class: Amino-acid degradation. Proteins placed by automatic annotation (unreviewed entries).

Sub-pathway: L-alanine and anthranilate from L-kynurenine
Step 1 of 1: kynureninase (EC 3.7.1.3). Genes: KYNU (A0A8C4R7M4)
  L-kynurenine + H2O = anthranilate + L-alanine + H(+) [RHEA:16813]
  3-hydroxy-L-kynurenine + H2O = 3-hydroxyanthranilate + L-alanine + H(+) [RHEA:25143]
Step 1 of 1: kynureninase (EC 3.7.1.3). Genes: KYNU (A0A8C4RAZ3)
  3-hydroxy-L-kynurenine + H2O = 3-hydroxyanthranilate + L-alanine + H(+) [RHEA:25143]
  L-kynurenine + H2O = anthranilate + L-alanine + H(+) [RHEA:16813]

Sub-pathway: kynurenate from L-kynurenine
Step 1 of 2: kynurenine--oxoglutarate transaminase (EC 2.6.1.7); cysteine-S-conjugate beta-lyase (EC 4.4.1.13); kynurenine--glyoxylate transaminase (EC 2.6.1.63). Genes: ENSEBUG00000013612.1 (A0A8C4QXS0)
  L-kynurenine + 2-oxoglutarate = kynurenate + L-glutamate + H2O [RHEA:65560]
  an S-substituted L-cysteine + H2O = a thiol + pyruvate + NH4(+) [RHEA:18121]
  L-kynurenine + glyoxylate = kynurenate + glycine + H2O [RHEA:65896]
  3-hydroxy-L-kynurenine + glyoxylate = xanthurenate + glycine + H2O [RHEA:65900]
